Pathway: Vitamin B6 metabolism - Oceanidesulfovibrio marinus
KEGG pathway dms00750
Organism: Oceanidesulfovibrio marinus (Prokaryotes > Bacteria > Thermodesulfobacteriota > Oceanidesulfovibrio)
Genes are placed on KEGG's reference pathway by orthology. The organism may not use every step.
Class: Metabolism > Metabolism of cofactors and vitamins

Reactions:
- O-Phospho-4-hydroxy-L-threonine => 2-Amino-3-oxo-4-phosphonooxybutyrate. O-Phospho-4-hydroxy-L-threonine + NAD+ <=> 2-Amino-3-oxo-4-phosphonooxybutyrate + NADH + H+ (R05681, EC 1.1.1.262). Catalysed by 4-hydroxythreonine-4-phosphate dehydrogenase: pdxA (E8L03_04925).
- 2-Amino-3-oxo-4-phosphonooxybutyrate => 3-Amino-2-oxopropyl phosphate. 2-Amino-3-oxo-4-phosphonooxybutyrate <=> 3-Amino-2-oxopropyl phosphate + CO2 (R07406, EC 1.1.1.262). Catalysed by 4-hydroxythreonine-4-phosphate dehydrogenase: pdxA.
- 3-Amino-2-oxopropyl phosphate => Pyridoxine phosphate. 3-Amino-2-oxopropyl phosphate + 1-Deoxy-D-xylulose 5-phosphate <=> Pyridoxine phosphate + Orthophosphate + 2 H2O (R05838, EC 2.6.99.2). Catalysed by pyridoxine 5-phosphate synthase: E8L03_04315.
- O-Phospho-4-hydroxy-L-threonine => 4-Hydroxy-L-threonine. O-Phospho-4-hydroxy-L-threonine + H2O <=> 4-Hydroxy-L-threonine + Orthophosphate (R05086, EC 4.2.3.1). Catalysed by threonine synthase: thrC (E8L03_11065).
